(R)-pantothenate biosynthesis in Chitinophaga terrae (ex Kim and Jung 2007)

Class: Cofactor biosynthesis. Proteins placed by automatic annotation (unreviewed entries).

Sub-pathway: (R)-pantoate from 3-methyl-2-oxobutanoate
Step 1 of 2: 3-methyl-2-oxobutanoate hydroxymethyltransferase (EC 2.1.2.11). Genes: panB (SAMN05660909_02564, A0A1H4CDF9)
  (6R)-5,10-methylene-5,6,7,8-tetrahydrofolate + 3-methyl-2-oxobutanoate + H2O = 2-dehydropantoate + (6S)-5,6,7,8-tetrahydrofolate [RHEA:11824]
Step 2 of 2: 2-dehydropantoate 2-reductase (EC 1.1.1.169). Genes: SAMN05660909_05595 (A0A1H4GSG6)
  (R)-pantoate + NADP(+) = 2-dehydropantoate + NADPH + H(+) [RHEA:16233]

Sub-pathway: beta-alanine from L-aspartate
Step 1 of 1: aspartate 1-decarboxylase (EC 4.1.1.11). Genes: panD (SAMN05660909_02560, A0A1H4CD33)
  L-aspartate + H(+) = beta-alanine + CO2 [RHEA:19497]

Sub-pathway: (R)-pantothenate from (R)-pantoate and beta-alanine
Step 1 of 1: pantoate--beta-alanine ligase (AMP-forming) (EC 6.3.2.1). Genes: panC (SAMN05660909_02559, A0A1H4CD43)
  (R)-pantoate + beta-alanine + ATP = (R)-pantothenate + AMP + diphosphate + H(+) [RHEA:10912]
